Pathway: Phosphonate and phosphinate metabolism - Robbsia andropogonis
KEGG pathway rand00440
Organism: Robbsia andropogonis (Prokaryotes > Bacteria > Betaproteobacteria > Robbsia)
Projected from a reference pathway through KEGG orthologs, so not all of it need apply to this organism.
Only part of this genome's gene assignments is listed here.
Class: Metabolism > Metabolism of other amino acids

## Reactions
Phosphoenolpyruvate <=> 3-Phosphonopyruvate (R00661, EC 5.4.2.9). Catalysed by phosphoenolpyruvate phosphomutase: aepX (ACQUFY_08895).
3-Phosphonopyruvate => Phosphonoacetaldehyde. 3-Phosphonopyruvate <=> Phosphonoacetaldehyde + CO2 (R04053, EC 4.1.1.82). Catalysed by phosphonopyruvate decarboxylase: aepY (ACQUFY_08890).
